# Atrazine degradation - Oryzomicrobium terrae
KEGG pathway otr00791
Organism: Oryzomicrobium terrae (Prokaryotes > Bacteria > Betaproteobacteria > Oryzomicrobium)
Genes are placed on KEGG's reference pathway by orthology. The organism may not use every step.
Only part of this genome's gene assignments is listed here.
Class: Metabolism > Xenobiotics biodegradation and metabolism

## Reactions
  Urea-1-carboxylate => CO2. Urea-1-carboxylate + H2O <=> 2 CO2 + 2 Ammonia (R00005, EC 3.5.1.54). Catalysed by allophanate hydrolase: atzF (OTERR_09820).
